Serine biosynthesis in Devriesea agamarum IMP2

Genome GCF_900070355.1 (Actinomycetota); 4 of 4 orthologous groups present.

- SerA, Phosphoglycerate dehydrogenase (COG0111; EC 1.1.1.95): BN1724_RS03390 (WP_058234239.1, 534 aa), BN1724_RS06510 (WP_058234706.1, 324 aa)
- SerC, Phosphoserine aminotransferase (COG1932; EC 2.6.1.52): BN1724_RS00805 (WP_058233848.1, 402 aa)
- SerB, Phosphoserine phosphatase (COG0560; EC 3.1.3.3): BN1724_RS02010 (WP_058234018.1, 218 aa), BN1724_RS05680 (WP_084252794.1, 287 aa), BN1724_RS06330 (WP_058234676.1, 744 aa)
- GlyA, Glycine/serine hydroxymethyltransferase (COG0112; EC 2.1.2.1): BN1724_RS00095 (WP_058235612.1, 422 aa)
